Organism: Oryza alta
Source: MapMan bin assignment (PLAZA 5.0)

Genes assigned to this bin (4):
GWHGAZTO032453, GWHGAZTO037689, GWHGAZTO081508, GWHGAZTO086533

MapMan bin: Redox homeostasis > ascorbate-based redox regulation > dehydroascorbate reductase (DHAR)
Identifier: 10.5.3
Parent bin: Redox homeostasis > ascorbate-based redox regulation
